Organism: Helianthus annuus
Source: MapMan bin assignment (PLAZA 5.0)

Genes assigned to this bin (2):
- HanXRQChr08g0230641
- HanXRQChr04g0106851

MapMan bin: RNA biosynthesis > DNA-dependent RNA polymerase (Pol) complexes > Pol III catalytic components > subunit 1
Identifier: 15.1.3.1
Parent bin: RNA biosynthesis > DNA-dependent RNA polymerase (Pol) complexes > Pol III catalytic components
